Starch and sucrose metabolism in Cetobacterium somerae ATCC BAA 47401
Subsystem of AGORA2 Cetobacterium somerae ATCC BAA 47401, a genome-scale metabolic model of Cetobacterium somerae ATCC BAA 47401, version 2.01. It holds 16 reactions and 14 genes.

- Maltose + maltotriose → D-glucose + Maltotetraose in the cytosol. Amylomaltase (maltotriose) (EC 2.4.1.25), encoded by g.209858.CDS.641.
- H2O + alpha-Methyl-D-glucoside ⇌ D-glucose + methanol in the cytosol. beta-glucosidase (methyl-alpha-D-glucoside) (EC 3.2.1.21), encoded by g.209858.CDS.2212.
- H2O + beta-Methylglucoside ⇌ D-glucose + methanol in the cytosol. beta-glucosidase (EC 3.2.1.21), encoded by g.209858.CDS.2212.
- Maltose + Maltotetraose → D-glucose + maltopentaose in the cytosol. Amylomaltase (maltotetraose) (EC 2.4.1.25), encoded by g.209858.CDS.641.
- Maltose + maltopentaose → D-glucose + Maltohexaose in the cytosol. Amylomaltase (maltopentaose) (EC 2.4.1.25), encoded by g.209858.CDS.641.
- Maltose + Maltohexaose → D-glucose + maltoheptaose in the cytosol. Amylomaltase (maltohexaose) (EC 2.4.1.25), encoded by g.209858.CDS.641.
- cellobiose + H2O → 2 D-glucose in the cytosol. 1,4-beta-D-Glucan glucohydrolase (EC 3.2.1.21), encoded by g.209858.CDS.2212.
- H2O + Sucrose 6-phosphate → D-Fructose + D-Glucose 6-phosphate in the cytosol. beta-fructofuranosidase (EC 3.2.1.26), no gene assigned.
- ADP alpha-D-glucoside(2-) → ADP + Glycogen + H+ in the cytosol. glycogen synthase (ADPGlc) (EC 2.4.1.21), encoded by g.209858.CDS.2701.
- Glycogen + phosphate → D-Glucose 1-phosphate in the cytosol. glycogen phosphorylase, encoded by g.209858.CDS.366 or g.209858.CDS.2496.
- 3-Phospho-D-glyceroyl phosphate + D-Glucose 1-phosphate ⇌ 3-Phospho-D-glycerate + Alpha-D-Glucose 1,6-bisphosphate in the cytosol. 3 phospho D glyceroyl phosphate alpha D glucose 1 phosphate 6 phosphotransferase, encoded by g.209858.CDS.1196.
- H2O + Maltose → 2 D-glucose in the cytosol. Alpha-Glucosidase (EC 3.2.1.20), encoded by g.209858.CDS.1914 or g.209858.CDS.853.
- H2O + Maltose 6-phosphate → D-Glucose 6-phosphate + D-glucose in the cytosol. maltose-6-phosphate hydrolase (EC 3.2.1.122), encoded by g.209858.CDS.2364 or g.209858.CDS.971 or g.209858.CDS.1461.
- Acetyl-CoA + Maltose ⇌ Acetyl-maltose + CoA in the cytosol. maltose O-acetyltransferase (EC 2.3.1.79), encoded by g.209858.CDS.2014.
- H2O + alpha,alpha-Trehalose 6-phosphate → D-Glucose 6-phosphate + D-glucose in the cytosol. trehalose-6-phosphate hydrolase (EC 3.2.1.93), encoded by g.209858.CDS.2469.
- H2O + Trehalose → 2 D-glucose in the cytosol. Alpha, Alpha-Trehalase (EC 3.2.1.28), encoded by g.209858.CDS.2408.

Genes: g.209858.CDS.641, g.209858.CDS.2212, g.209858.CDS.1196, g.209858.CDS.366, g.209858.CDS.2496, g.209858.CDS.2701, g.209858.CDS.1914, g.209858.CDS.853, g.209858.CDS.2364, g.209858.CDS.971, g.209858.CDS.1461, g.209858.CDS.2014, g.209858.CDS.2469, g.209858.CDS.2408